Organism: Medicago truncatula
Source: MapMan bin assignment (PLAZA 5.0)

Genes assigned to this bin (1):
- Medtr5g083780

MapMan bin: Protein biosynthesis > ribosome biogenesis > large ribosomal subunit (LSU) > LSU processome > pre-60S ribosomal subunit nuclear assembly > assembly factor (SMO4)
Identifier: 17.1.2.2.1.8
Parent bin: Protein biosynthesis > ribosome biogenesis > large ribosomal subunit (LSU) > LSU processome > pre-60S ribosomal subunit nuclear assembly
